Pathway: Selenocompound metabolism - Proteiniphilum saccharofermentans
KEGG pathway psac00450
Organism: Proteiniphilum saccharofermentans (Prokaryotes > Bacteria > Bacteroidota > Proteiniphilum)
Projected from a reference pathway through KEGG orthologs, so not all of it need apply to this organism.
Class: Metabolism > Metabolism of other amino acids

Reactions
L-Selenocysteine => L-Alanine + Hydrogen selenide. L-Selenocysteine + Reduced acceptor <=> Hydrogen selenide + L-Alanine + Acceptor (R03599, EC 4.4.1.16). Catalysed by cysteine desulfurase / selenocysteine lyase: PSM36_0119.
L-Selenocystathionine => Selenohomocysteine. L-Selenocystathionine + H2O <=> Selenohomocysteine + Ammonia + Pyruvate (R04941, EC 4.4.1.13). Catalysed by cysteine-S-conjugate beta-lyase: patB (PSM36_1342).
Selenohomocysteine => L-Selenomethionine. Selenohomocysteine + 5-Methyltetrahydropteroyltri-L-glutamate <=> L-Selenomethionine + Tetrahydropteroyltri-L-glutamate (R09365, EC 2.1.1.13). Catalysed by 5-methyltetrahydrofolate--homocysteine methyltransferase: metH (PSM36_2810).
L-Selenomethionine => Selenomethionyl-tRNA(Met). ATP + L-Selenomethionine + tRNA(Met) <=> AMP + Diphosphate + Selenomethionyl-tRNA(Met) (R04773, EC 6.1.1.10). Catalysed by methionyl-tRNA synthetase: metG (PSM36_0655).
Selenite => Hydrogen selenide. Hydrogen selenide + 3 NADP+ + 3 H2O <=> Selenite + 3 NADPH + 5 H+ (R03596, EC 1.8.1.9). Catalysed by thioredoxin reductase (NADPH): trxB1 (PSM36_0519), trxB3 (PSM36_1768).
Methylselenic acid => Methaneselenol. 2 NADPH + 2 H+ + Methylselenic acid <=> 2 NADP+ + 2 H2O + Methaneselenol (R09372, EC 1.8.1.9). Catalysed by thioredoxin reductase (NADPH): trxB1, trxB3.
